DNA replication in Micromonospora inaquosa

Class: Genetic information processing. Proteins placed by automatic annotation (unreviewed entries).

Member: ribonucleoside-diphosphate reductase (EC 1.17.4.1). Genes: DLJ59_35460 (A0A3N9VZR3), DLJ59_27910 (A0A3N9WVJ4)
  a 2'-deoxyribonucleoside 5'-diphosphate + [thioredoxin]-disulfide + H2O = a ribonucleoside 5'-diphosphate + [thioredoxin]-dithiol [RHEA:23252]
